RNA processing > organelle machinery > ribonuclease activities > polynucleotide phosphorylase (PNP)
Lotus japonicus, MapMan bin assignment (PLAZA 5.0)

Identifier: 16.11.1.1
Parent bin: RNA processing > organelle machinery > ribonuclease activities

Genes assigned to this bin (2):
- Lj1g0016812
- Lj2g0027560
